Organism: Rattus norvegicus

Ligands in cell-cell communication lists:
1. H60bl1: listed by ConnectomeDB2025; inferred from the human pair; PMID 10894171
2. Micb: listed by ConnectomeDB2025; inferred from the human pair; PMID 19329438
3. Mill1 (MHC class I-like protein MILL1): listed by ConnectomeDB2025; inferred from the human pair; PMID 10426993
4. Rae1 (mRNA export factor): listed by ConnectomeDB2025; inferred from the human pair; PMID 10894171
5. Raet1l: listed by ConnectomeDB2025; inferred from the human pair; PMID 12732206, 14508119
6. Ulbp1: listed by ConnectomeDB2025; inferred from the human pair; PMID 11239445

Receptor: Klrk1
Protein name: NKG2-D type II integral membrane protein